LOC106320014 targets
Brassica oleracea, PlantRegMap

Product: beta-amylase 8
Method: promoter motif matches that lie in conserved elements or pass the FunTFBS conservation filter

Targets with a functional binding site (FunTFBS) (376):
LOC106292565 LOC106292576 LOC106292581 LOC106293040 LOC106293291 LOC106293639 LOC106294163 LOC106294706 LOC106294817 LOC106295013 LOC106295201 LOC106295311 LOC106295526 LOC106295567 LOC106295663 LOC106295935 LOC106295961 LOC106296042 LOC106296127 LOC106296339 LOC106296451 LOC106296493 LOC106296514 LOC106296547 LOC106296723
LOC106296819 LOC106296882 LOC106297083 LOC106297193 LOC106297709 LOC106297832 LOC106298209 LOC106298541 LOC106298694 LOC106298936 LOC106299352 LOC106299438 LOC106299558 LOC106299708 LOC106299791 LOC106300086 LOC106300201 LOC106300452 LOC106300549 LOC106300717 LOC106300727 LOC106300795 LOC106300807 LOC106300808 LOC106301113
LOC106301362 LOC106301389 LOC106301485 LOC106301530 LOC106301539 LOC106301584 LOC106301588 LOC106301599 LOC106301827 LOC106301832 LOC106302274 LOC106303474 LOC106303996 LOC106304152 LOC106304285 LOC106304317 LOC106304447 LOC106304717 LOC106304721 LOC106304757 LOC106304934 LOC106305205 LOC106305364 LOC106305719 LOC106305775
LOC106305831 LOC106305865 LOC106305899 LOC106305980 LOC106306038 LOC106306146 LOC106306250 LOC106306492 LOC106306615 LOC106306625 LOC106306688 LOC106306709 LOC106306722 LOC106306790 LOC106307141 LOC106307162 LOC106307173 LOC106307232 LOC106307274 LOC106307286 LOC106307429 LOC106307442 LOC106307571 LOC106307674 LOC106307725
LOC106307972 LOC106308015 LOC106308360 LOC106309354 LOC106309448 LOC106309503 LOC106309710 LOC106309803 LOC106310001 LOC106310065 LOC106310148 LOC106310504 LOC106310959 LOC106310967 LOC106310977 LOC106311157 LOC106311275 LOC106311324 LOC106311363 LOC106311568 LOC106311572 LOC106311627 LOC106311635 LOC106311659 LOC106311688
LOC106311696 LOC106311715 LOC106311716 LOC106311741 LOC106311758 LOC106311808 LOC106311933 LOC106311978 LOC106312303 LOC106312365 LOC106312367 LOC106312483 LOC106312530 LOC106312732 LOC106312759 LOC106312794 LOC106312851 LOC106313066 LOC106313098 LOC106313119 LOC106313146 LOC106313194 LOC106313205 LOC106313273 LOC106313290
LOC106313392 LOC106313826 LOC106314168 LOC106314269 LOC106314531 LOC106315095 LOC106315119 LOC106315423 LOC106315445 LOC106315569 LOC106315610 LOC106315670 LOC106315692 LOC106315775 LOC106315941 LOC106315989 LOC106316223 LOC106316257 LOC106316351 LOC106316541 LOC106316542 LOC106316987 LOC106317063 LOC106317220 LOC106317463
LOC106317574 LOC106317622 LOC106317750 LOC106317806 LOC106317809 LOC106317811 LOC106317832 LOC106317849 LOC106317886 LOC106318067 LOC106318245 LOC106318372 LOC106318395 LOC106318593 LOC106318712 LOC106318872 LOC106319008 LOC106319080 LOC106319085 LOC106319226 LOC106319244 LOC106319292 LOC106319340 LOC106319547 LOC106319605
LOC106319761 LOC106320161 LOC106320201 LOC106320416 LOC106320439 LOC106320712 LOC106320945 LOC106321043 LOC106321579 LOC106322439 LOC106322441 LOC106322457 LOC106322524 LOC106322542 LOC106322561 LOC106322761 LOC106322802 LOC106322958 LOC106323637 LOC106323703 LOC106324066 LOC106324136 LOC106324278 LOC106324325 LOC106324552
LOC106324619 LOC106324679 LOC106324723 LOC106324935 LOC106324982 LOC106325258 LOC106325286 LOC106325449 LOC106325560 LOC106325605 LOC106325614 LOC106325868 LOC106326202 LOC106326218 LOC106326289 LOC106326526 LOC106327041 LOC106327134 LOC106327294 LOC106327415 LOC106327460 LOC106327477 LOC106327541 LOC106327707 LOC106327728
LOC106327787 LOC106327851 LOC106327922 LOC106327996 LOC106328093 LOC106328110 LOC106328183 LOC106328389 LOC106328550 LOC106328606 LOC106328825 LOC106328925 LOC106328990 LOC106329002 LOC106329077 LOC106329180 LOC106329317 LOC106329417 LOC106330241 LOC106330751 LOC106331176 LOC106331263 LOC106331305 LOC106331684 LOC106331697
LOC106331971 LOC106332058 LOC106332139 LOC106332447 LOC106332837 LOC106332954 LOC106333272 LOC106333511 LOC106333613 LOC106333670 LOC106333726 LOC106334446 LOC106334576 LOC106334580 LOC106334604 LOC106334749 LOC106334753 LOC106334941 LOC106334963 LOC106335003 LOC106335009 LOC106335050 LOC106335115 LOC106335116 LOC106335124
LOC106335287 LOC106335456 LOC106335484 LOC106335494 LOC106335544 LOC106335605 LOC106335653 LOC106335764 LOC106335846 LOC106335886 LOC106335896 LOC106335988 LOC106335990 LOC106336017 LOC106336038 LOC106336201 LOC106336228 LOC106336301 LOC106336357 LOC106336580 LOC106336705 LOC106336796 LOC106336963 LOC106337167 LOC106337346
LOC106337377 LOC106337590 LOC106337881 LOC106338817 LOC106339203 LOC106339296 LOC106339435 LOC106339479 LOC106339881 LOC106339955 LOC106339976 LOC106339991 LOC106340191 LOC106340387 LOC106340428 LOC106340477 LOC106340751 LOC106340995 LOC106341022 LOC106341284 LOC106341349 LOC106341832 LOC106341865 LOC106341926 LOC106342085
LOC106342086 LOC106342172 LOC106342192 LOC106342202 LOC106342208 LOC106342233 LOC106342372 LOC106342375 LOC106342566 LOC106342603 LOC106342604 LOC106342707 LOC106342829 LOC106342869 LOC106342959 LOC106343132 LOC106343488 LOC106343566 LOC106343578 LOC106343624 LOC106343741 LOC106343760 LOC106343928 LOC106343965 LOC106345033
TRNAY-GUA

Targets with a motif in a conserved element (487):
LOC106305901, LOC106298411, LOC106326359, LOC106296040, LOC106343675, LOC106323087, LOC106317798, LOC106343999, LOC106327757, LOC106322872, LOC106306055, LOC106321254, LOC106318477, LOC106327960, LOC106324924, LOC106300775, LOC106304493, LOC106317763, TRNAL-UAG, LOC106318428, LOC106313176, LOC106294634, LOC106310593, LOC106322604, LOC106307546,
LOC106305707, LOC106303429, LOC106295693, LOC106295842, LOC106334270, LOC106309565, LOC106322720, LOC106309855, LOC106338170, LOC106344008, LOC106296500, LOC106342477, LOC106296026, LOC106333178, LOC106319484, LOC106335824, LOC106336466, LOC106300827, LOC106318781, LOC106296093, LOC106294117, LOC106306939, LOC106341636, LOC106328772, LOC106297984,
LOC106312296, LOC106342399, LOC106294742, LOC106313805, LOC106293072, LOC106330047, LOC106319197, LOC106315801, LOC106331307, LOC106328258, LOC106327820, LOC106341846, LOC106327288, LOC106327741, LOC106300078, LOC106318085, LOC106311919, LOC106309668, LOC106301062, LOC106306514, LOC106320132, LOC106315958, LOC106306072, LOC106338945, LOC106311764,
LOC106332600, LOC106295077, LOC106301754, LOC106334620, LOC106326990, LOC106297080, LOC106324987, LOC106339986, LOC106300825, LOC106310297, LOC106331515, LOC106322469, LOC106315758, LOC106296417, TRNAM-CAU, LOC106327944, LOC106332881, LOC106303936, LOC106336641, LOC106335470, LOC106300182, LOC106325056, LOC106343655, LOC106305251, TRNAK-UUU,
LOC106342005, LOC106308867, LOC106318478, LOC106342972, LOC106329514, LOC106334891, LOC106326283, LOC106334602, LOC106337010, LOC106312176, LOC106319098, LOC106323640, LOC106317681, LOC106342892, LOC106301636, LOC106317990, LOC106300994, LOC106309659, LOC106327179, LOC106305361, LOC106301297, LOC106334907, LOC106311459, LOC106334282, LOC106318942,
LOC106299984, LOC106316598, LOC106313164, LOC106315702, LOC106344473, LOC106315373, LOC106325155, LOC106329414, LOC106318383, LOC106341799, LOC106329553, LOC106315079, LOC106336221, LOC106339703, LOC106312640, LOC106301818, LOC106336795, LOC106307460, LOC106323362, LOC106319601, LOC106342772, LOC106312217, LOC106323702, LOC106339903, LOC106317918,
LOC106332224, LOC106319515, LOC106313487, LOC106306359, LOC106313902, LOC106303294, LOC106295163, LOC106327171, LOC106334950, LOC106335808, LOC106313033, LOC106331145, LOC106334517, LOC106328459, LOC106336218, LOC106342478, LOC106304630, LOC106320214, LOC106301756, LOC106332389, LOC106326442, LOC106309787, LOC106305833, LOC106300160, LOC106333353,
LOC106294590, LOC106296526, LOC106327673, LOC106300471, LOC106335631, LOC106293715, LOC106326672, LOC106337589, TRNAL-AAG, LOC106342573, LOC106333849, LOC106292901, LOC106318941, LOC106313375, LOC106295707, LOC106318208, LOC106337068, LOC106299911, LOC106310772, LOC106342520, LOC106311299, LOC106305478, LOC106292554, LOC106293207, LOC106325350,
LOC106306612, LOC106315315, LOC106293008, LOC106305902, LOC106295090, LOC106311071, LOC106339394, LOC106327656, LOC106330251, LOC106294101, LOC106306130, LOC106313960, LOC106317035, LOC106342860, LOC106294852, LOC106318798, LOC106332182, LOC106343934, LOC106305856, LOC106302756, LOC106306014, LOC106309554, LOC106328190, LOC106298262, LOC106343321,
LOC106334909, LOC106304651, LOC106306364, LOC106324785, LOC106343120, LOC106336797, LOC106300387, LOC106301241, LOC106342358, LOC106329013, LOC106322467, LOC106338414, LOC106295102, LOC106313330, LOC106309211, LOC106300037, LOC106323377, LOC106299053, LOC106319754, LOC106307649, LOC106336504, LOC106337951, LOC106342958, LOC106328049, LOC106320255,
LOC106324700, LOC106306022, LOC106300393, LOC106304524, LOC106316340, LOC106294667, LOC106322840, LOC106317179, LOC106334431, LOC106305697, LOC106329103, LOC106299983, LOC106325066, TRNAD-GUC, LOC106320215, LOC106309917, LOC106307256, LOC106301220, LOC106300608, LOC106334089, LOC106325843, LOC106305336, LOC106340302, LOC106298623, LOC106338806,
LOC106319991, LOC106307318, rrn5, LOC106340787, LOC106294785, LOC106342596, LOC106332129, LOC106323960, LOC106327125, LOC106345060, LOC106297867, LOC106310130, LOC106299444, LOC106331570, LOC106303350, LOC106319799, LOC106317841, LOC106334494, LOC106295009, LOC106304255, LOC106319732, LOC106340916, LOC106325521, LOC106340720, LOC106342365,
LOC106304151, LOC106322443, LOC106342640, LOC106317412, LOC106329726, LOC106293398, LOC106342691, LOC106309702, LOC106310273, LOC106339431, LOC106316920, LOC106318731, LOC106307816, LOC106307695, LOC106299217, LOC106294980, LOC106327580, LOC106295007, LOC106308314, LOC106314959, LOC106327819, LOC106300179, LOC106292482, LOC106315531, LOC106327366,
LOC106304715, LOC106315753, LOC106344769, LOC106298090, LOC106337345, LOC106307037, LOC106318729, LOC106300193, LOC106328999, LOC106340857, LOC106300447, LOC106328443, LOC106292904, LOC106298254, LOC106298737, LOC106301610, LOC106300403, LOC106312097, LOC106327177, LOC106308903, LOC106298157, LOC106306620, LOC106310011, LOC106335195, LOC106324953,
LOC106326755, LOC106292607, LOC106334533, LOC106307696, LOC106292331, LOC106299821, LOC106295139, LOC106329091, LOC106321252, LOC106311809, LOC106336327, LOC106341691, LOC106300656, LOC106301822, LOC106315599, LOC106327103, LOC106322765, LOC106296711, LOC106300386, LOC106294016, LOC106295347, LOC106301528, LOC106314003, LOC106306028, LOC106327492,
LOC106315538, LOC106297403, LOC106294587, LOC106312429, LOC106325319, LOC106325603, LOC106332750, LOC106332207, LOC106310983, LOC106300261, LOC106318021, LOC106328360, LOC106328670, LOC106302565, LOC106335809, LOC106306880, LOC106312485, LOC106311590, LOC106343589, LOC106295905, LOC106311936, LOC106329391, LOC106301085, LOC106325161, LOC106328253,
LOC106333589, LOC106334970, LOC106331863, LOC106329336, LOC106296983, LOC106342924, LOC106301069, LOC106337498, LOC106319555, LOC106306278, LOC106301561, LOC106343042, LOC106307335, LOC106306024, LOC106326992, LOC106296859, LOC106342846, LOC106326022, LOC106316259, LOC106334279, LOC106299908, LOC106326233, LOC106296874, LOC106296111, LOC106299502,
LOC106293363, LOC106342094, LOC106318818, LOC106296013, LOC106334474, LOC106293696, LOC106295948, LOC106314977, LOC106314195, LOC106297054, LOC106312498, LOC106339541, LOC106332833, LOC106312265, LOC106336883, LOC106326843, LOC106309907, LOC106319200, LOC106307534, LOC106340045, LOC106342740, LOC106328320, LOC106297402, LOC106314307, LOC106301632,
LOC106292302, LOC106294460, LOC106302212, LOC106314173, LOC106342501, LOC106317285, LOC106306394, LOC106342025, LOC106310246, LOC106324638, LOC106317839, LOC106305801, LOC106319205, LOC106300672, LOC106316835, LOC106335543, LOC106297667, LOC106296626, LOC106325814, LOC106334397, LOC106316858, LOC106318628, LOC106317980, LOC106325255, LOC106298579,
LOC106338946, LOC106326313, LOC106324578, LOC106339487, LOC106339864, LOC106306960, LOC106317621, LOC106305480, LOC106315918, LOC106300674, LOC106301234, LOC106296404
